Menaquinone biosynthesis in Cesiribacter andamanensis AMV16

Class: Quinol/quinone metabolism. Proteins placed by automatic annotation (unreviewed entries).

Sub-pathway: menaquinol from 1,4-dihydroxy-2-naphthoate
Step 1 of 2: 1,4-dihydroxy-2-naphthoate polyprenyltransferase (EC 2.5.1.74). Genes: menA (ADICEAN_00105, M7P2Q7)
  an all-trans-polyprenyl diphosphate + 1,4-dihydroxy-2-naphthoate + H(+) = a 2-demethylmenaquinol + CO2 + diphosphate [RHEA:26478]
Step 2 of 2: demethylmenaquinone methyltransferase (EC 2.1.1.163). Genes: ubiE_1 (ADICEAN_01275, M7NYZ8)
  a 2-demethylmenaquinol + S-adenosyl-L-methionine = a menaquinol + S-adenosyl-L-homocysteine + H(+) [RHEA:42640]

Not placed at a step:
Member: 2-succinyl-5-enolpyruvyl-6-hydroxy-3-cyclohexene-1-carboxylic-acid synthase (EC 2.2.1.9). Genes: menD (ADICEAN_01904, M7N6S0)
  isochorismate + 2-oxoglutarate + H(+) = 5-enolpyruvoyl-6-hydroxy-2-succinyl-cyclohex-3-ene-1-carboxylate + CO2 [RHEA:25593]
Member: 1,4-dihydroxy-2-naphthoyl-CoA synthase (EC 4.1.3.36). Genes: menB (ADICEAN_01903, M7NMB8)
  2-succinylbenzoyl-CoA + H(+) = 1,4-dihydroxy-2-naphthoyl-CoA + H2O [RHEA:26562]
